A KEGG organism pathway
Organism: Paracoccus albus (Prokaryotes > Bacteria > Alphaproteobacteria > Paracoccus)
The steps and any description are KEGG's general ones. This genome's genes are matched to them by orthology.

[Reaction sequence 1]
(1) Pyruvate => (S)-2-Acetolactate. (S)-2-Acetolactate + CO2 <=> 2 Pyruvate (R00226, EC 2.2.1.6). Catalysed by acetolactate synthase I/II/III large subunit: PAF20_02610, PAF20_12275, PAF20_17600; acetolactate synthase I/III small subunit: ilvN (PAF20_12280).
(2) (S)-2-Acetolactate <=> 3-Hydroxy-3-methyl-2-oxobutanoic acid (R05071, EC 1.1.1.86). Catalysed by ketol-acid reductoisomerase: ilvC (PAF20_09290).
(3) 3-Hydroxy-3-methyl-2-oxobutanoic acid <=> (R)-2,3-Dihydroxy-3-methylbutanoate. (R)-2,3-Dihydroxy-3-methylbutanoate + NADP+ <=> 3-Hydroxy-3-methyl-2-oxobutanoic acid + NADPH + H+ (R04440, EC 1.1.1.86). Catalysed by ketol-acid reductoisomerase: ilvC.
Alternative to steps 2-3: (S)-2-Acetolactate => (R)-2,3-Dihydroxy-3-methylbutanoate. (R)-2,3-Dihydroxy-3-methylbutanoate + NADP+ <=> (S)-2-Acetolactate + NADPH + H+ (R04439, EC 1.1.1.86). Catalysed by ketol-acid reductoisomerase: ilvC.
(4) (R)-2,3-Dihydroxy-3-methylbutanoate => 3-Methyl-2-oxobutanoic acid. (R)-2,3-Dihydroxy-3-methylbutanoate <=> 3-Methyl-2-oxobutanoic acid + H2O (R04441, EC 4.2.1.9). Catalysed by dihydroxy-acid dehydratase: ilvD (PAF20_04155).
(5) 3-Methyl-2-oxobutanoic acid => L-Valine. L-Valine + 2-Oxoglutarate <=> 3-Methyl-2-oxobutanoic acid + L-Glutamate (R01214, EC 2.6.1.42). Catalysed by branched-chain amino acid aminotransferase: PAF20_04845, PAF20_13780.
(6) New starting compound: 2-Oxobutanoate => (S)-2-Aceto-2-hydroxybutanoate. Pyruvate + 2-Oxobutanoate <=> (S)-2-Aceto-2-hydroxybutanoate + CO2 (R08648, EC 2.2.1.6). Catalysed by acetolactate synthase I/II/III large subunit: PAF20_02610, PAF20_12275, PAF20_17600; acetolactate synthase I/III small subunit: ilvN.
(7) (S)-2-Aceto-2-hydroxybutanoate <=> (R)-3-Hydroxy-3-methyl-2-oxopentanoate (R05069, EC 1.1.1.86). Catalysed by ketol-acid reductoisomerase: ilvC.
(8) (R)-3-Hydroxy-3-methyl-2-oxopentanoate <=> (R)-2,3-Dihydroxy-3-methylpentanoate. (R)-2,3-Dihydroxy-3-methylpentanoate + NADP+ <=> (R)-3-Hydroxy-3-methyl-2-oxopentanoate + NADPH + H+ (R05068, EC 1.1.1.86). Catalysed by ketol-acid reductoisomerase: ilvC.
(9) (R)-2,3-Dihydroxy-3-methylpentanoate => (S)-3-Methyl-2-oxopentanoic acid. (R)-2,3-Dihydroxy-3-methylpentanoate <=> (S)-3-Methyl-2-oxopentanoic acid + H2O (R05070, EC 4.2.1.9). Catalysed by dihydroxy-acid dehydratase: ilvD.
(10) (S)-3-Methyl-2-oxopentanoic acid => L-Isoleucine. L-Isoleucine + 2-Oxoglutarate <=> (S)-3-Methyl-2-oxopentanoic acid + L-Glutamate (R02199, EC 2.6.1.42). Catalysed by branched-chain amino acid aminotransferase: PAF20_04845, PAF20_13780.

[Reaction sequence 2]
(1) 3-Methyl-2-oxobutanoic acid + Acetyl-CoA => alpha-Isopropylmalate. alpha-Isopropylmalate + CoA <=> Acetyl-CoA + 3-Methyl-2-oxobutanoic acid + H2O (R01213, EC 2.3.3.13). Catalysed by 2-isopropylmalate synthase: PAF20_03675, cimA (PAF20_05440).
(2) alpha-Isopropylmalate <=> (2R,3S)-3-Isopropylmalate. alpha-Isopropylmalate <=> 2-Isopropylmaleate + H2O (R03968, EC 4.2.1.33). Catalysed by 3-isopropylmalate/(R)-2-methylmalate dehydratase large subunit: leuC (PAF20_00600); 3-isopropylmalate/(R)-2-methylmalate dehydratase small subunit: leuD (PAF20_00595). Then: (2R,3S)-3-Isopropylmalate <=> 2-Isopropylmaleate + H2O (R04001, EC 4.2.1.33). Catalysed by 3-isopropylmalate/(R)-2-methylmalate dehydratase large subunit: leuC; 3-isopropylmalate/(R)-2-methylmalate dehydratase small subunit: leuD.
(3) (2R,3S)-3-Isopropylmalate => 4-Methyl-2-oxopentanoate. (2R,3S)-3-Isopropylmalate + NAD+ <=> (2S)-2-Isopropyl-3-oxosuccinate + NADH + H+ (R04426, EC 1.1.1.85). Catalysed by 3-isopropylmalate dehydrogenase: leuB (PAF20_00580). Then: 4-Methyl-2-oxopentanoate + CO2 <=> (2S)-2-Isopropyl-3-oxosuccinate (R01652). Non-enzymatic.

[Reaction sequence 3 (genes listed for only part of it)]
(1) Pyruvate => (R)-2-Methylmalate. Reaction R07399. No gene is listed for this step.
(2) (R)-2-Methylmalate => 2-Methylmaleate. (R)-2-Methylmalate <=> 2-Methylmaleate + H2O (R03896, EC 4.2.1.35). Catalysed by 3-isopropylmalate/(R)-2-methylmalate dehydratase large subunit: leuC; 3-isopropylmalate/(R)-2-methylmalate dehydratase small subunit: leuD.
(3) 2-Methylmaleate => D-erythro-3-Methylmalate. 2-Methylmaleate + H2O <=> D-erythro-3-Methylmalate (R03898, EC 4.2.1.35). Catalysed by 3-isopropylmalate/(R)-2-methylmalate dehydratase large subunit: leuC; 3-isopropylmalate/(R)-2-methylmalate dehydratase small subunit: leuD.
(4) D-erythro-3-Methylmalate => 2-Oxobutanoate. 2-Oxobutanoate + CO2 + NADH + H+ <=> D-erythro-3-Methylmalate + NAD+ (R00994, EC 1.1.1.85). Catalysed by 3-isopropylmalate dehydrogenase: leuB.

[Further reactions]
L-Threonine => 2-Oxobutanoate. L-Threonine <=> 2-Oxobutanoate + Ammonia (R00996, EC 4.3.1.19). Catalysed by threonine dehydratase: eutB (PAF20_08320), PAF20_08440, ilvA (PAF20_15850).
L-Leucine <=> 4-Methyl-2-oxopentanoate. L-Leucine + 2-Oxoglutarate <=> 4-Methyl-2-oxopentanoate + L-Glutamate (R01090, EC 2.6.1.42). Catalysed by branched-chain amino acid aminotransferase: PAF20_04845, PAF20_13780.

[Compounds on the reference map, across all species]
Pyruvate; Acetyl-CoA; 2-Oxobutanoate; L-Leucine; 3-Methyl-2-oxobutanoic acid; L-Valine; L-Threonine; 4-Methyl-2-oxopentanoate; L-Isoleucine; (S)-3-Methyl-2-oxopentanoic acid; 2-Methylmaleate; alpha-Isopropylmalate; (R)-2-Methylmalate; 2-Isopropylmaleate; 3-Hydroxy-3-methyl-2-oxobutanoic acid; (2S)-2-Isopropyl-3-oxosuccinate; (R)-2,3-Dihydroxy-3-methylbutanoate; (2R,3S)-3-Isopropylmalate; (S)-2-Aceto-2-hydroxybutanoate; (R)-2,3-Dihydroxy-3-methylpentanoate; (S)-2-Acetolactate; D-erythro-3-Methylmalate; (R)-3-Hydroxy-3-methyl-2-oxopentanoate

The pathway described above: Valine, leucine and isoleucine biosynthesis - Paracoccus albus
KEGG pathway pals00290
Class: Metabolism > Amino acid metabolism

[Modules complete in this genome]
Valine/isoleucine biosynthesis, pyruvate => valine / 2-oxobutanoate => isoleucine (M00019)
Isoleucine biosynthesis, threonine => 2-oxobutanoate => isoleucine (M00570)
Leucine biosynthesis, 2-oxoisovalerate => 2-oxoisocaproate (M00432)

[Related pathways]
Glycine, serine and threonine metabolism; Valine, leucine and isoleucine degradation; Pyruvate metabolism
